Pathway: Pentose phosphate pathway - Pseudomonas fluorescens SBW25
KEGG pathway pfs00030
Organism: Pseudomonas fluorescens SBW25 (Prokaryotes > Bacteria > other Gammaproteobacteria > Pseudomonas)
Genes are placed on KEGG's reference pathway by orthology. The organism may not use every step.
Class: Metabolism > Carbohydrate metabolism

The pentose phosphate pathway is a process of glucose turnover that produces NADPH as reducing equivalents and pentoses as essential parts of nucleotides. There are two different phases in the pathway. One is irreversible oxidative phase in which glucose-6P is converted to ribulose-5P by oxidative decarboxylation, and NADPH is generated. The other is reversible non-oxidative phase in which phosphorylated sugars are interconverted to generate xylulose-5P, ribulose-5P, and ribose-5P. Phosphoribosyl pyrophosphate (PRPP) formed from ribose-5P is an activated compound used in the biosynthesis of histidine and purine/pyrimidine nucleotides. This pathway map also shows the Entner-Doudoroff pathway where 6-P-gluconate is dehydrated and then cleaved into pyruvate and glyceraldehyde-3P.

Pentose phosphate pathway (Pentose phosphate cycle) (module M00004, complete in this genome)
1. beta-D-Glucose 6-phosphate => D-Glucono-1,5-lactone 6-phosphate. beta-D-Glucose 6-phosphate + NADP+ <=> D-Glucono-1,5-lactone 6-phosphate + NADPH + H+ (R02736, EC 1.1.1.363, 1.1.1.49). Catalysed by glucose-6-phosphate 1-dehydrogenase: PFLU_2692, PFLU_4838. Alternatively: beta-D-Glucose 6-phosphate + NAD+ <=> D-Glucono-1,5-lactone 6-phosphate + NADH + H+ (R10907, EC 1.1.1.363). Catalysed by glucose-6-phosphate 1-dehydrogenase: PFLU_2692, PFLU_4838.
2. D-Glucono-1,5-lactone 6-phosphate => 6-Phospho-D-gluconate. D-Glucono-1,5-lactone 6-phosphate + H2O <=> 6-Phospho-D-gluconate (R02035, EC 3.1.1.31). Catalysed by 6-phosphogluconolactonase: PFLU_4837; 6-phosphogluconolactonase: PFLU_3517, PFLU_4256.
3. 6-Phospho-D-gluconate => D-Ribulose 5-phosphate. 6-Phospho-D-gluconate + NADP+ <=> D-Ribulose 5-phosphate + CO2 + NADPH + H+ (R01528, EC 1.1.1.44). Catalysed by 6-phosphogluconate dehydrogenase: PFLU_2691. Alternatively: 6-Phospho-D-gluconate + NAD+ <=> D-Ribulose 5-phosphate + CO2 + NADH + H+ (R10221, EC 1.1.1.343). Catalysed by 6-phosphogluconate dehydrogenase: PFLU_2691.
4. D-Ribulose 5-phosphate <=> D-Xylulose 5-phosphate (R01529, EC 5.1.3.1). Catalysed by ribulose-phosphate 3-epimerase: rpe (PFLU_5563).
5. From the product of step 3: D-Ribulose 5-phosphate <=> D-Ribose 5-phosphate. D-Ribose 5-phosphate <=> D-Ribulose 5-phosphate (R01056, EC 5.3.1.6). Catalysed by ribose 5-phosphate isomerase A: rpiA (PFLU_5824).
6. D-Ribose 5-phosphate + D-Xylulose 5-phosphate <=> Sedoheptulose 7-phosphate + D-Glyceraldehyde 3-phosphate. Sedoheptulose 7-phosphate + D-Glyceraldehyde 3-phosphate <=> D-Ribose 5-phosphate + D-Xylulose 5-phosphate (R01641, EC 2.2.1.1). Catalysed by transketolase: PFLU_3599, PFLU_3724, PFLU_3725, tktA (PFLU_5707).
7. Sedoheptulose 7-phosphate + D-Glyceraldehyde 3-phosphate <=> D-Erythrose 4-phosphate + D-Fructose 6-phosphate (R08575, EC 2.2.1.2). Catalysed by transaldolase: talB (PFLU_1585), PFLU_2091, PFLU_3732.
8. D-Erythrose 4-phosphate + D-Xylulose 5-phosphate <=> D-Fructose 6-phosphate + D-Glyceraldehyde 3-phosphate. D-Fructose 6-phosphate + D-Glyceraldehyde 3-phosphate <=> D-Erythrose 4-phosphate + D-Xylulose 5-phosphate (R01067, EC 2.2.1.1). Catalysed by transketolase: PFLU_3599, PFLU_3724, PFLU_3725, tktA.
9. D-Fructose 6-phosphate <=> alpha-D-Glucose 6-phosphate. alpha-D-Glucose 6-phosphate <=> D-Fructose 6-phosphate (R13199, EC 5.3.1.9). Catalysed by glucose-6-phosphate isomerase: PFLU_5243.
10. alpha-D-Glucose 6-phosphate <=> beta-D-Glucose 6-phosphate (R02739, EC 5.3.1.9). Catalysed by glucose-6-phosphate isomerase: PFLU_5243.

Entner-Doudoroff pathway, glucose-6P => glyceraldehyde-3P + pyruvate (module M00008, complete in this genome)
1. beta-D-Glucose 6-phosphate => D-Glucono-1,5-lactone 6-phosphate. Reaction R02736 (PFLU_2692, PFLU_4838), as in step 1 of module M00004.
2. D-Glucono-1,5-lactone 6-phosphate => 6-Phospho-D-gluconate. Reaction R02035 (PFLU_4837, PFLU_3517, PFLU_4256), as in step 2 of module M00004.
3. 6-Phospho-D-gluconate => 2-Dehydro-3-deoxy-6-phospho-D-gluconate. 6-Phospho-D-gluconate <=> 2-Dehydro-3-deoxy-6-phospho-D-gluconate + H2O (R02036, EC 4.2.1.12). Catalysed by phosphogluconate dehydratase: PFLU_4964.
4. 2-Dehydro-3-deoxy-6-phospho-D-gluconate <=> D-Glyceraldehyde 3-phosphate + Pyruvate (R05605, EC 4.1.2.14). Catalysed by 2-dehydro-3-deoxyphosphogluconate aldolase / (4S)-4-hydroxy-2-oxoglutarate aldolase: PFLU_4836.

Further reactions
  D-Fructose 1,6-bisphosphate <=> D-Glyceraldehyde 3-phosphate. D-Fructose 1,6-bisphosphate <=> Glycerone phosphate + D-Glyceraldehyde 3-phosphate (R01068, EC 4.1.2.13). Catalysed by fructose-bisphosphate aldolase, class II: fbA (PFLU_5701).
  D-Ribose 5-phosphate <=> 5-Phospho-alpha-D-ribose 1-diphosphate. ATP + D-Ribose 5-phosphate <=> AMP + 5-Phospho-alpha-D-ribose 1-diphosphate (R01049, EC 2.7.6.1). Catalysed by ribose-phosphate pyrophosphokinase: prs (PFLU_0732).
  2-Dehydro-3-deoxy-D-gluconate => 2-Dehydro-3-deoxy-6-phospho-D-gluconate. ATP + 2-Dehydro-3-deoxy-D-gluconate <=> ADP + 2-Dehydro-3-deoxy-6-phospho-D-gluconate (R01541, EC 2.7.1.45). Catalysed by 2-dehydro-3-deoxygluconokinase: PFLU_2624.
  6-Phospho-D-gluconate => 6-Phospho-2-dehydro-D-gluconate. 6-Phospho-D-gluconate + NAD+ <=> 6-Phospho-2-dehydro-D-gluconate + NADH + H+ (R02032, EC 1.1.1.43). Catalysed by phosphogluconate 2-dehydrogenase: PFLU_2712.
  6-Phospho-D-gluconate => 6-Phospho-2-dehydro-D-gluconate. 6-Phospho-D-gluconate + NADP+ <=> 6-Phospho-2-dehydro-D-gluconate + NADPH + H+ (R02034, EC 1.1.1.43). Catalysed by phosphogluconate 2-dehydrogenase: PFLU_2712.
  D-Glyceraldehyde 3-phosphate => 3-Phospho-D-glycerate. D-Glyceraldehyde 3-phosphate + NADP+ + H2O <=> 3-Phospho-D-glycerate + NADPH + H+ (R01058, EC 1.2.1.9). Catalysed by glyceraldehyde-3-phosphate dehydrogenase (NADP+): PFLU_3844.
  D-Fructose 1,6-bisphosphate => D-Fructose 6-phosphate. D-Fructose 1,6-bisphosphate + H2O <=> D-Fructose 6-phosphate + Orthophosphate (R00762, EC 3.1.3.11). Catalysed by fructose-1,6-bisphosphatase I: fbp (PFLU_0355).
  alpha-D-Glucose 6-phosphate <=> beta-D-Fructose 6-phosphate (R02740, EC 5.3.1.9). Catalysed by glucose-6-phosphate isomerase: PFLU_5243.
  D-Gluconic acid => 6-Phospho-D-gluconate. ATP + D-Gluconic acid <=> ADP + 6-Phospho-D-gluconate (R01737, EC 2.7.1.12). Catalysed by gluconokinase: PFLU_4811.
  D-Gluconic acid <=> 2-Keto-D-gluconic acid. D-Gluconic acid + NADP+ <=> 2-Keto-D-gluconic acid + NADPH + H+ (R01739, EC 1.1.1.215). Catalysed by glyoxylate/hydroxypyruvate/2-ketogluconate reductase: tkrA (PFLU_0968).
  2-Keto-D-gluconic acid => 6-Phospho-2-dehydro-D-gluconate. ATP + 2-Keto-D-gluconic acid <=> ADP + 6-Phospho-2-dehydro-D-gluconate (R02658, EC 2.7.1.13). Catalysed by dehydrogluconokinase: PFLU_2714.
  D-Gluconic acid => 2-Keto-D-gluconic acid. D-Gluconic acid + FAD <=> 2-Keto-D-gluconic acid + FADH2 (R01741, EC 1.1.99.3). Catalysed by gluconate 2-dehydrogenase alpha chain: PFLU_0052; gluconate 2-dehydrogenase gamma chain: PFLU_0051.
  D-Glycerate => 2-Phospho-D-glycerate. D-Glycerate + ATP <=> 2-Phospho-D-glycerate + ADP (R08572, EC 2.7.1.165). Catalysed by glycerate 2-kinase: PFLU_1800.
  D-Glucono-1,5-lactone => D-Gluconic acid. D-Glucono-1,5-lactone + H2O <=> D-Gluconic acid (R01519, EC 3.1.1.17). Catalysed by gluconolactonase: PFLU_1948, PFLU_3458.
  D-Ribose <=> D-Ribose 5-phosphate. ATP + D-Ribose <=> ADP + D-Ribose 5-phosphate (R01051, EC 2.7.1.15). Catalysed by ribokinase: PFLU_4156.
  alpha-D-Ribose 1-phosphate <=> D-Ribose 5-phosphate (R01057, EC 5.4.2.2). Catalysed by phosphoglucomutase: PFLU_3157; phosphomannomutase / phosphoglucomutase: PFLU_5986.
  beta-D-Glucose <=> D-Glucono-1,5-lactone. beta-D-Glucose + NAD+ <=> D-Glucono-1,5-lactone + NADH + H+ (R01520, EC 1.1.1.47). Catalysed by glucose 1-dehydrogenase: PFLU_2089.
  beta-D-Glucose <=> D-Glucono-1,5-lactone. beta-D-Glucose + NADP+ <=> D-Glucono-1,5-lactone + NADPH + H+ (R01521, EC 1.1.1.47). Catalysed by glucose 1-dehydrogenase: PFLU_2089.
  2-Amino-2-deoxy-D-gluconate => 2-Dehydro-3-deoxy-D-gluconate. 2-Amino-2-deoxy-D-gluconate <=> 2-Dehydro-3-deoxy-D-gluconate + Ammonia (R01544, EC 4.3.1.9). Catalysed by glucosaminate ammonia-lyase: PFLU_5162.
  Deoxyribose <=> 2-Deoxy-D-ribose 5-phosphate. 2-Deoxy-D-ribose 5-phosphate + ADP <=> Deoxyribose + ATP (R02750, EC 2.7.1.15). Catalysed by ribokinase: PFLU_4156.
  D-Glucose => D-Glucono-1,5-lactone. D-Glucose + Ubiquinone <=> D-Glucono-1,5-lactone + Ubiquinol (R06620, EC 1.1.5.2). Catalysed by quinoprotein glucose dehydrogenase: gcd (PFLU_1086).
  D-Ribose 1,5-bisphosphate => 5-Phospho-alpha-D-ribose 1-diphosphate. D-Ribose 1,5-bisphosphate + ATP <=> 5-Phospho-alpha-D-ribose 1-diphosphate + ADP (R06836, EC 2.7.4.23). Catalysed by ribose 1,5-bisphosphokinase: phnN (PFLU_1788).

Compounds on the reference map, across all species
Pyruvate; D-Glucose; D-Fructose 6-phosphate; D-Ribose 5-phosphate; D-Glyceraldehyde 3-phosphate; 5-Phospho-alpha-D-ribose 1-diphosphate; D-Ribose; 3-Phospho-D-glycerate; D-Glucono-1,5-lactone; D-Ribulose 5-phosphate; 2-Dehydro-3-deoxy-D-gluconate; beta-D-Glucose; D-Xylulose 5-phosphate; D-Gluconic acid; D-Glycerate; D-Erythrose 4-phosphate; 6-Phospho-D-gluconate; D-Fructose 1,6-bisphosphate; D-Glyceraldehyde; alpha-D-Ribose 1-phosphate; 2-Phospho-D-glycerate; alpha-D-Glucose 6-phosphate; 2-Deoxy-D-ribose 1-phosphate; 2-Deoxy-D-ribose 5-phosphate; D-Ribose 1,5-bisphosphate; beta-D-Glucose 6-phosphate; D-Ribulose 1,5-bisphosphate; 6-Phospho-2-dehydro-D-gluconate; D-Glucono-1,5-lactone 6-phosphate; Deoxyribose; Sedoheptulose; 2-Amino-2-deoxy-D-gluconate; 2-Dehydro-3-deoxy-6-phospho-D-gluconate; Sedoheptulose 7-phosphate; D-arabino-Hex-3-ulose 6-phosphate; 2-Keto-D-gluconic acid; D-Glucosaminate-6-phosphate

Modules complete in this genome
  Pentose phosphate pathway (Pentose phosphate cycle) (M00004)
  PRPP biosynthesis, ribose-5P => PRPP (M00005)
  Pentose phosphate pathway, oxidative phase, glucose-6P => ribulose-5P (M00006)
  Pentose phosphate pathway, non-oxidative phase, fructose-6P => ribose-5P (M00007)
  Entner-Doudoroff pathway, glucose-6P => glyceraldehyde-3P + pyruvate (M00008)

Related pathways
  Glycolysis / Gluconeogenesis; Pentose and glucuronate interconversions; Galactose metabolism; Purine metabolism; Pyrimidine metabolism; Histidine metabolism; Glyoxylate and dicarboxylate metabolism; Vitamin B6 metabolism
